L-phenylalanine biosynthesis in Maridesulfovibrio ferrireducens

Class: Amino-acid biosynthesis. Proteins placed by automatic annotation (unreviewed entries).

Sub-pathway: phenylpyruvate from prephenate
Step 1 of 1: prephenate dehydratase (EC 4.2.1.51); chorismate mutase (EC 5.4.99.5). Genes: SAMN05660337_2650 (A0A1G9J639)
  prephenate + H(+) = 3-phenylpyruvate + CO2 + H2O [RHEA:21648]
  chorismate = prephenate [RHEA:13897]
